MapMan bin: Cell cycle organisation > mitosis and meiosis > sister chromatid separation > spindle assembly checkpoint machinery > checkpoint protein (MAD3/BUBR1)
Species: Chara braunii
Database: MapMan bin assignment (PLAZA 5.0)
Identifier: 13.3.4.5.5
Parent bin: Cell cycle organisation > mitosis and meiosis > sister chromatid separation > spindle assembly checkpoint machinery

Genes assigned to this bin (1):
- CBR_g40020
